A KEGG organism pathway
Organism: Trichothermofontia sichuanensis (Prokaryotes > Bacteria > Cyanobacteriota > Trichothermofontia)
Genes are placed on KEGG's reference pathway by orthology. The organism may not use every step.

## Reactions
- L-Tyrosine <=> 3-(4-Hydroxyphenyl)pyruvate. L-Tyrosine + 2-Oxoglutarate <=> 3-(4-Hydroxyphenyl)pyruvate + L-Glutamate (R00734, EC 2.6.1.1, 2.6.1.9). Catalysed by aspartate aminotransferase: OOK60_04265; histidinol-phosphate aminotransferase: OOK60_01970.
- Succinate semialdehyde => Succinate. Succinate semialdehyde + NAD+ + H2O <=> Succinate + NADH + H+ (R00713, EC 1.2.1.16). Catalysed by succinate-semialdehyde dehydrogenase / glutarate-semialdehyde dehydrogenase: OOK60_02010.
- Succinate semialdehyde => Succinate. Succinate semialdehyde + NADP+ + H2O <=> Succinate + NADPH + H+ (R00714, EC 1.2.1.16, 1.2.1.79). Catalysed by succinate-semialdehyde dehydrogenase / glutarate-semialdehyde dehydrogenase: OOK60_02010.
- 3,4-Dihydroxyphenylethyleneglycol <=> 3,4-Dihydroxymandelaldehyde. 3,4-Dihydroxyphenylethyleneglycol + NAD+ <=> 3,4-Dihydroxymandelaldehyde + NADH + H+ (R04880, EC 1.1.1.1). Catalysed by acetaldehyde dehydrogenase / alcohol dehydrogenase: adhE (OOK60_15735).

This pathway is Tyrosine metabolism - Trichothermofontia sichuanensis.
KEGG pathway tsz00350
Class: Metabolism > Amino acid metabolism
